Pyridoxine 5'-phosphate biosynthesis in Rhodocyclus tenuis

Class: Cofactor biosynthesis. Proteins placed by automatic annotation (unreviewed entries).

Sub-pathway: pyridoxine 5'-phosphate from D-erythrose 4-phosphate
Step 3 of 5: phosphoserine transaminase (EC 2.6.1.52). Genes: serC (GGD90_003364, A0A840GKK4)
  O-phospho-L-serine + 2-oxoglutarate = 3-phosphooxypyruvate + L-glutamate [RHEA:14329]
  4-(phosphooxy)-L-threonine + 2-oxoglutarate = (R)-3-hydroxy-2-oxo-4-phosphooxybutanoate + L-glutamate [RHEA:16573]
Step 3 of 5: phosphoserine transaminase (EC 2.6.1.52). Genes: serC (GGD90_000941, A0A840FXQ2)
  4-(phosphooxy)-L-threonine + 2-oxoglutarate = (R)-3-hydroxy-2-oxo-4-phosphooxybutanoate + L-glutamate [RHEA:16573]
  O-phospho-L-serine + 2-oxoglutarate = 3-phosphooxypyruvate + L-glutamate [RHEA:14329]
Step 4 of 5: 4-hydroxythreonine-4-phosphate dehydrogenase (EC 1.1.1.262). Genes: pdxA (GGD90_000110, A0A840G386)
  4-(phosphooxy)-L-threonine + NAD(+) = 3-amino-2-oxopropyl phosphate + CO2 + NADH [RHEA:32275]
Step 5 of 5: pyridoxine 5'-phosphate synthase (EC 2.6.99.2). Genes: pdxJ (GGD90_001545, A0A840GG35)
  3-amino-2-oxopropyl phosphate + 1-deoxy-D-xylulose 5-phosphate = pyridoxine 5'-phosphate + phosphate + 2 H2O + H(+) [RHEA:15265]
